Regulon: DCAR_024657 targets
Species: Daucus carota
Database: PlantRegMap
Method: promoter scan with the factor's binding motif, no further support

Genes with the motif in their promoter (1110):
DCAR_010574, DCAR_001375, DCAR_004515, DCAR_023199, DCAR_025667, DCAR_028366, DCAR_016787, DCAR_026041, DCAR_028718, DCAR_016012, DCAR_030623, DCAR_031502, DCAR_008983, DCAR_008134, DCAR_022460, DCAR_004241, DCAR_031714, DCAR_020034, DCAR_024313, DCAR_025227, DCAR_001961, DCAR_028113, DCAR_022207, DCAR_023956, DCAR_028602,
DCAR_004667, DCAR_010810, DCAR_016698, DCAR_024270, DCAR_032146, DCAR_022864, DCAR_009556, DCAR_030488, DCAR_021751, DCAR_003225, DCAR_013539, DCAR_008772, DCAR_022663, DCAR_023353, DCAR_029537, DCAR_006817, DCAR_004638, DCAR_021705, DCAR_006000, DCAR_011815, DCAR_021949, DCAR_015059, DCAR_002282, DCAR_005908, DCAR_026365,
DCAR_029940, DCAR_024878, DCAR_017345, DCAR_016839, DCAR_021027, DCAR_003831, DCAR_021124, DCAR_011056, DCAR_000687, DCAR_018873, DCAR_025212, DCAR_013756, DCAR_030799, DCAR_006792, DCAR_018896, DCAR_012117, DCAR_029561, DCAR_011774, DCAR_026006, DCAR_023045, DCAR_017818, DCAR_028348, DCAR_001563, DCAR_022741, DCAR_012853,
DCAR_017510, DCAR_027114, DCAR_017048, DCAR_014035, DCAR_011262, DCAR_006562, DCAR_000779, DCAR_019330, DCAR_024829, DCAR_031116, DCAR_009133, DCAR_001144, DCAR_024428, DCAR_014403, DCAR_008043, DCAR_015341, DCAR_021657, DCAR_020228, DCAR_006524, DCAR_010734, DCAR_009132, DCAR_000910, DCAR_028614, DCAR_010693, DCAR_013047,
DCAR_018216, DCAR_006430, DCAR_025313, DCAR_017979, DCAR_024016, DCAR_024908, DCAR_016823, DCAR_020511, DCAR_011967, DCAR_022504, DCAR_002479, DCAR_016139, DCAR_003981, DCAR_025308, DCAR_022129, DCAR_013094, DCAR_008457, DCAR_012740, DCAR_029856, DCAR_021283, DCAR_009348, DCAR_016211, DCAR_022371, DCAR_016966, DCAR_018810,
DCAR_016987, DCAR_006221, DCAR_007543, DCAR_030693, DCAR_030038, DCAR_005289, DCAR_017702, DCAR_018988, DCAR_018903, DCAR_005426, DCAR_020755, DCAR_013121, DCAR_011230, DCAR_002438, DCAR_013120, DCAR_021900, DCAR_013438, DCAR_007962, DCAR_014291, DCAR_025131, DCAR_026814, DCAR_020000, DCAR_020735, DCAR_001064, DCAR_004989,
DCAR_012296, DCAR_031109, DCAR_027123, DCAR_022482, DCAR_030297, DCAR_005316, DCAR_003640, DCAR_021776, DCAR_022947, DCAR_023992, DCAR_030800, DCAR_030009, DCAR_009135, DCAR_013863, DCAR_009151, DCAR_031792, DCAR_027705, DCAR_015918, DCAR_013575, DCAR_007638, DCAR_014584, DCAR_021045, DCAR_003423, DCAR_001917, DCAR_008022,
DCAR_030482, DCAR_032117, DCAR_012820, DCAR_016038, DCAR_020665, DCAR_008129, DCAR_009140, DCAR_006323, DCAR_001555, DCAR_007191, DCAR_031430, DCAR_016493, DCAR_017976, DCAR_012769, DCAR_022158, DCAR_023377, DCAR_002953, DCAR_025307, DCAR_021201, DCAR_026457, DCAR_021589, DCAR_014428, DCAR_010446, DCAR_007268, DCAR_020695,
DCAR_005327, DCAR_029073, DCAR_004054, DCAR_018458, DCAR_031230, DCAR_013665, DCAR_011807, DCAR_028250, DCAR_022841, DCAR_019975, DCAR_001619, DCAR_030579, DCAR_016782, DCAR_024880, DCAR_016457, DCAR_027678, DCAR_019907, DCAR_011809, DCAR_017416, DCAR_000712, DCAR_016907, DCAR_029061, DCAR_010825, DCAR_026656, DCAR_021825,
DCAR_005470, DCAR_003307, DCAR_018278, DCAR_005777, DCAR_017993, DCAR_025906, DCAR_009580, DCAR_008038, DCAR_000957, DCAR_025550, DCAR_030073, DCAR_010373, DCAR_007749, DCAR_002609, DCAR_022903, DCAR_009591, DCAR_028577, DCAR_006018, DCAR_030591, DCAR_032099, DCAR_027109, DCAR_020200, DCAR_013165, DCAR_008322, DCAR_012975,
DCAR_021691, DCAR_023989, DCAR_021257, DCAR_031432, DCAR_013156, DCAR_019348, DCAR_023204, DCAR_019225, DCAR_003590, DCAR_018907, DCAR_006898, DCAR_019817, DCAR_008410, DCAR_031341, DCAR_007732, DCAR_014693, DCAR_019205, DCAR_020559, DCAR_032395, DCAR_006601, DCAR_026047, DCAR_015424, DCAR_025362, DCAR_019544, DCAR_021507,
DCAR_024809, DCAR_014364, DCAR_016922, DCAR_016207, DCAR_025475, DCAR_003448, DCAR_020563, DCAR_017387, DCAR_008907, DCAR_016292, DCAR_028678, DCAR_032145, DCAR_005023, DCAR_023834, DCAR_008564, DCAR_030098, DCAR_028539, DCAR_025102, DCAR_010692, DCAR_004207, DCAR_019345, DCAR_005103, DCAR_031787, DCAR_024557, DCAR_028117,
DCAR_012138, DCAR_032195, DCAR_016819, DCAR_022200, DCAR_025231, DCAR_003917, DCAR_005905, DCAR_006964, DCAR_032425, DCAR_023188, DCAR_006832, DCAR_010100, DCAR_025713, DCAR_021426, DCAR_010135, DCAR_030811, DCAR_003548, DCAR_015796, DCAR_015129, DCAR_031801, DCAR_029476, DCAR_009065, DCAR_003175, DCAR_023433, DCAR_018405,
DCAR_015144, DCAR_014233, DCAR_025581, DCAR_022890, DCAR_008516, DCAR_012611, DCAR_017340, DCAR_023653, DCAR_027166, DCAR_025864, DCAR_022683, DCAR_009741, DCAR_014895, DCAR_002709, DCAR_019507, DCAR_010817, DCAR_008306, DCAR_024480, DCAR_010220, DCAR_018232, DCAR_022756, DCAR_007149, DCAR_018500, DCAR_022008, DCAR_025818,
DCAR_017055, DCAR_023133, DCAR_013183, DCAR_026213, DCAR_029993, DCAR_008607, DCAR_004581, DCAR_005237, DCAR_026167, DCAR_016503, DCAR_018369, DCAR_013737, DCAR_001488, DCAR_007570, DCAR_026926, DCAR_016131, DCAR_032396, DCAR_017357, DCAR_016580, DCAR_023443, DCAR_000330, DCAR_009803, DCAR_018474, DCAR_007721, DCAR_006035,
DCAR_011320, DCAR_021626, DCAR_010485, DCAR_022213, DCAR_022089, DCAR_014553, DCAR_011794, DCAR_015269, DCAR_017862, DCAR_012638, DCAR_007316, DCAR_008454, DCAR_029777, DCAR_007989, DCAR_016272, DCAR_010606, DCAR_007002, DCAR_006864, DCAR_024395, DCAR_028247, DCAR_001851, DCAR_010646, DCAR_030051, DCAR_023005, DCAR_004595,
DCAR_004409, DCAR_025698, DCAR_021488, DCAR_026748, DCAR_032140, DCAR_024657, DCAR_010123, DCAR_032245, DCAR_024139, DCAR_025288, DCAR_013606, DCAR_025821, DCAR_015051, DCAR_019927, DCAR_008207, DCAR_031377, DCAR_004720, DCAR_002917, DCAR_006453, DCAR_014896, DCAR_014561, DCAR_007363, DCAR_006889, DCAR_022821, DCAR_001070,
DCAR_010241, DCAR_011702, DCAR_009400, DCAR_007281, DCAR_011823, DCAR_001617, DCAR_030457, DCAR_028996, DCAR_021441, DCAR_003168, DCAR_022533, DCAR_021094, DCAR_026752, DCAR_002059, DCAR_020294, DCAR_017051, DCAR_030739, DCAR_001631, DCAR_006867, DCAR_024268, DCAR_007255, DCAR_011048, DCAR_025247, DCAR_017679, DCAR_015011,
DCAR_021930, DCAR_005618, DCAR_016974, DCAR_010533, DCAR_015978, DCAR_016901, DCAR_022247, DCAR_003545, DCAR_006263, DCAR_009022, DCAR_022201, DCAR_017246, DCAR_009733, DCAR_028894, DCAR_001733, DCAR_016436, DCAR_024719, DCAR_017442, DCAR_026883, DCAR_007209, DCAR_031743, DCAR_003153, DCAR_008212, DCAR_027165, DCAR_027875,
DCAR_014689, DCAR_025800, DCAR_017003, DCAR_029255, DCAR_022786, DCAR_000744, DCAR_009674, DCAR_014012, DCAR_005785, DCAR_026976, DCAR_005617, DCAR_011424, DCAR_023047, DCAR_021686, DCAR_029489, DCAR_009967, DCAR_026200, DCAR_004967, DCAR_007432, DCAR_018528, DCAR_013253, DCAR_002333, DCAR_019685, DCAR_007242, DCAR_002212,
DCAR_022161, DCAR_022306, DCAR_032284, DCAR_018738, DCAR_010950, DCAR_016504, DCAR_014241, DCAR_022149, DCAR_013601, DCAR_006150, DCAR_007954, DCAR_015868, DCAR_006950, DCAR_002702, DCAR_022074, DCAR_019279, DCAR_026874, DCAR_019552, DCAR_022262, DCAR_025814, DCAR_019881, DCAR_005484, DCAR_005034, DCAR_015239, DCAR_014683,
DCAR_015083, DCAR_015302, DCAR_009195, DCAR_013683, DCAR_031607, DCAR_011571, DCAR_011867, DCAR_026115, DCAR_001519, DCAR_012980, DCAR_021422, DCAR_017599, DCAR_019082, DCAR_014203, DCAR_003624, DCAR_014608, DCAR_008053, DCAR_017544, DCAR_006862, DCAR_018358, DCAR_002295, DCAR_011819, DCAR_027485, DCAR_027089, DCAR_011721,
DCAR_000599, DCAR_024049, DCAR_026166, DCAR_005018, DCAR_030039, DCAR_002313, DCAR_029970, DCAR_002759, DCAR_008537, DCAR_010092, DCAR_012453, DCAR_012724, DCAR_021239, DCAR_010053, DCAR_006739, DCAR_004718, DCAR_025909, DCAR_009131, DCAR_022218, DCAR_018366, DCAR_022461, DCAR_005805, DCAR_027070, DCAR_031441, DCAR_004818,
DCAR_022242, DCAR_022222, DCAR_028231, DCAR_010429, DCAR_029469, DCAR_006938, DCAR_017174, DCAR_009789, DCAR_007095, DCAR_008845, DCAR_032483, DCAR_024969, DCAR_025772, DCAR_000843, DCAR_015458, DCAR_012771, DCAR_012043, DCAR_018772, DCAR_032037, DCAR_019628, DCAR_005079, DCAR_030608, DCAR_001979, DCAR_027234, DCAR_005631,
DCAR_021671, DCAR_031263, DCAR_003278, DCAR_008876, DCAR_017883, DCAR_022447, DCAR_003611, DCAR_026125, DCAR_024277, DCAR_027188, DCAR_016579, DCAR_009125, DCAR_023536, DCAR_016083, DCAR_012439, DCAR_027480, DCAR_011931, DCAR_012591, DCAR_014575, DCAR_002756, DCAR_029473, DCAR_030949, DCAR_017392, DCAR_008071, DCAR_020970,
DCAR_002987, DCAR_000865, DCAR_023363, DCAR_017865, DCAR_022224, DCAR_028035, DCAR_012509, DCAR_009855, DCAR_028119, DCAR_028112, DCAR_028958, DCAR_018874, DCAR_012363, DCAR_024427, DCAR_018063, DCAR_023656, DCAR_024872, DCAR_013088, DCAR_013868, DCAR_014278, DCAR_007511, DCAR_020226, DCAR_022240, DCAR_002460, DCAR_002833,
DCAR_000965, DCAR_029166, DCAR_029720, DCAR_013040, DCAR_002502, DCAR_013951, DCAR_012078, DCAR_022215, DCAR_005457, DCAR_018812, DCAR_021290, DCAR_023161, DCAR_026627, DCAR_013743, DCAR_030823, DCAR_022790, DCAR_030405, DCAR_030330, DCAR_004663, DCAR_024461, DCAR_016916, DCAR_029750, DCAR_001591, DCAR_012597, DCAR_019698,
DCAR_030957, DCAR_020763, DCAR_024338, DCAR_020857, DCAR_028398, DCAR_005014, DCAR_010107, DCAR_006006, DCAR_026655, DCAR_017802, DCAR_027824, DCAR_016411, DCAR_004562, DCAR_003997, DCAR_022996, DCAR_009257, DCAR_002728, DCAR_003565, DCAR_018032, DCAR_009582, DCAR_020778, DCAR_006899, DCAR_007151, DCAR_011283, DCAR_001443,
DCAR_018142, DCAR_013882, DCAR_015731, DCAR_004127, DCAR_020432, DCAR_011785, DCAR_003353, DCAR_004915, DCAR_006039, DCAR_020871, DCAR_031051, DCAR_023091, DCAR_019408, DCAR_007890, DCAR_028186, DCAR_003684, DCAR_002810, DCAR_019484, DCAR_011088, DCAR_008018, DCAR_002942, DCAR_002692, DCAR_021108, DCAR_026123, DCAR_017063,
DCAR_007381, DCAR_018219, DCAR_020909, DCAR_009163, DCAR_026990, DCAR_031789, DCAR_008885, DCAR_022261, DCAR_026192, DCAR_024899, DCAR_010475, DCAR_009883, DCAR_032091, DCAR_027029, DCAR_018643, DCAR_010973, DCAR_005453, DCAR_008747, DCAR_013584, DCAR_021515, DCAR_031860, DCAR_017548, DCAR_028629, DCAR_026736, DCAR_031493,
DCAR_005673, DCAR_025793, DCAR_000899, DCAR_014461, DCAR_032433, DCAR_012543, DCAR_027539, DCAR_006620, DCAR_022198, DCAR_004450, DCAR_031730, DCAR_008769, DCAR_007481, DCAR_002832, DCAR_032289, DCAR_022203, DCAR_003342, DCAR_030855, DCAR_026732, DCAR_031393, DCAR_013811, DCAR_006937, DCAR_030534, DCAR_023260, DCAR_026168,
DCAR_032153, DCAR_020610, DCAR_014286, DCAR_028883, DCAR_006380, DCAR_030903, DCAR_017915, DCAR_016194, DCAR_010662, DCAR_006234, DCAR_003983, DCAR_031861, DCAR_001115, DCAR_002018, DCAR_002439, DCAR_017411, DCAR_025634, DCAR_012728, DCAR_016513, DCAR_021911, DCAR_014790, DCAR_013041, DCAR_026377, DCAR_016037, DCAR_023619,
DCAR_028898, DCAR_018842, DCAR_012810, DCAR_025768, DCAR_031333, DCAR_012688, DCAR_018634, DCAR_013965, DCAR_014981, DCAR_018603, DCAR_008596, DCAR_010189, DCAR_016715, DCAR_009957, DCAR_014888, DCAR_010604, DCAR_017925, DCAR_013780, DCAR_019199, DCAR_011189, DCAR_002076, DCAR_015259, DCAR_030155, DCAR_015797, DCAR_003842,
DCAR_006874, DCAR_013029, DCAR_023761, DCAR_032334, DCAR_018886, DCAR_019909, DCAR_019768, DCAR_026921, DCAR_022402, DCAR_026350, DCAR_023233, DCAR_022196, DCAR_023470, DCAR_008567, DCAR_028493, DCAR_025172, DCAR_020047, DCAR_017604, DCAR_021615, DCAR_004175, DCAR_022209, DCAR_019741, DCAR_025420, DCAR_029357, DCAR_019395,
DCAR_026661, DCAR_012687, DCAR_024485, DCAR_004962, DCAR_011563, DCAR_003771, DCAR_030207, DCAR_019099, DCAR_002687, DCAR_029952, DCAR_007586, DCAR_001898, DCAR_031326, DCAR_018546, DCAR_026720, DCAR_011838, DCAR_000243, DCAR_001108, DCAR_009944, DCAR_014798, DCAR_000701, DCAR_010240, DCAR_022205, DCAR_016533, DCAR_023189,
DCAR_030256, DCAR_024306, DCAR_027071, DCAR_004521, DCAR_007476, DCAR_016430, DCAR_010195, DCAR_010458, DCAR_018095, DCAR_025375, DCAR_011814, DCAR_030489, DCAR_027625, DCAR_015229, DCAR_027122, DCAR_023542, DCAR_019347, DCAR_029342, DCAR_003980, DCAR_004385, DCAR_018408, DCAR_001655, DCAR_019042, DCAR_008889, DCAR_024906,
DCAR_002854, DCAR_006738, DCAR_013545, DCAR_022220, DCAR_011868, DCAR_020110, DCAR_022172, DCAR_008039, DCAR_022156, DCAR_001146, DCAR_008235, DCAR_019273, DCAR_020894, DCAR_019036, DCAR_003707, DCAR_028909, DCAR_015230, DCAR_001125, DCAR_015846, DCAR_022217, DCAR_002108, DCAR_028426, DCAR_012070, DCAR_004551, DCAR_024309,
DCAR_001546, DCAR_027453, DCAR_024150, DCAR_023381, DCAR_002565, DCAR_017316, DCAR_014973, DCAR_001843, DCAR_007918, DCAR_006716, DCAR_021248, DCAR_019897, DCAR_018422, DCAR_030905, DCAR_002070, DCAR_020891, DCAR_013026, DCAR_028126, DCAR_024941, DCAR_016998, DCAR_020787, DCAR_000636, DCAR_011061, DCAR_024850, DCAR_027630,
DCAR_014953, DCAR_010415, DCAR_014259, DCAR_025211, DCAR_029237, DCAR_031749, DCAR_022479, DCAR_028466, DCAR_006575, DCAR_019813, DCAR_002195, DCAR_026265, DCAR_020227, DCAR_018489, DCAR_017375, DCAR_022565, DCAR_022647, DCAR_010163, DCAR_032450, DCAR_029514, DCAR_013101, DCAR_027240, DCAR_011765, DCAR_020555, DCAR_020974,
DCAR_026916, DCAR_014062, DCAR_019709, DCAR_006846, DCAR_029513, DCAR_023243, DCAR_021304, DCAR_002773, DCAR_002319, DCAR_024099, DCAR_022730, DCAR_021157, DCAR_027339, DCAR_004652, DCAR_030564, DCAR_016661, DCAR_002734, DCAR_021824, DCAR_010846, DCAR_026103, DCAR_030459, DCAR_022780, DCAR_004741, DCAR_028846, DCAR_013989,
DCAR_028893, DCAR_025487, DCAR_026298, DCAR_007953, DCAR_003497, DCAR_018052, DCAR_006348, DCAR_012717, DCAR_014226, DCAR_002708, DCAR_003893, DCAR_023510, DCAR_023918, DCAR_003648, DCAR_020170, DCAR_016941, DCAR_032336, DCAR_021104, DCAR_003266, DCAR_012040, DCAR_023927, DCAR_023092, DCAR_023397, DCAR_026712, DCAR_004594,
DCAR_026400, DCAR_030896, DCAR_011811, DCAR_014894, DCAR_002668, DCAR_023191, DCAR_027087, DCAR_027903, DCAR_003456, DCAR_029742, DCAR_020251, DCAR_014591, DCAR_009593, DCAR_005221, DCAR_019918, DCAR_005806, DCAR_014703, DCAR_004149, DCAR_031998, DCAR_020548, DCAR_002595, DCAR_014983, DCAR_012813, DCAR_024762, DCAR_019572,
DCAR_002891, DCAR_006982, DCAR_026492, DCAR_022140, DCAR_028803, DCAR_031338, DCAR_028177, DCAR_012788, DCAR_004087, DCAR_025238, DCAR_014631, DCAR_005643, DCAR_020052, DCAR_025028, DCAR_022015, DCAR_023642, DCAR_003627, DCAR_015562, DCAR_031136, DCAR_030737, DCAR_013037, DCAR_028926, DCAR_027915, DCAR_003796, DCAR_024898,
DCAR_013855, DCAR_005394, DCAR_007391, DCAR_023751, DCAR_018811, DCAR_018191, DCAR_019306, DCAR_022211, DCAR_014793, DCAR_023990, DCAR_030305, DCAR_000912, DCAR_010467, DCAR_002044, DCAR_003862, DCAR_003944, DCAR_015913, DCAR_012071, DCAR_013073, DCAR_004931, DCAR_014754, DCAR_015459, DCAR_021886, DCAR_011734, DCAR_013650,
DCAR_011731, DCAR_003267, DCAR_014138, DCAR_021084, DCAR_026354, DCAR_025734, DCAR_027351, DCAR_005709, DCAR_008716, DCAR_007061
